One subsystem of EMBL GEMs Lactobacillus xiangfangensis LMG 26013, a genome-scale metabolic model of Lactobacillus xiangfangensis LMG 26013: 3 reactions and 5 genes.
The model file names no subsystems; reactions are grouped by the subsystem or pathway that their identifiers have in BiGG, VMH, KEGG or MetaCyc, so a group may be only a fragment of its pathway.

- FMN + H+ + Nicotinamide adenine dinucleotide phosphate - reduced => Nicotinamide adenine dinucleotide phosphate + Flavin mononucleotide reduced in the cytosol. FMN reductase  NADPH dependent, encoded by WP_057706776.1.
- 2 H+ [cytosol] + 0.5 O2 [cytosol] + Menaquinol 7 [cytosol] => H2O [cytosol] + 2 H+ [extracellular space] + Menaquinone 7 [cytosol]. Menaquinol oxidase  71 protons, encoded by WP_057706032.1 and WP_057706033.1.
- H+ + Nicotinamide adenine dinucleotide - reduced + Menaquinone 7 => Nicotinamide adenine dinucleotide + Menaquinol 7 in the cytosol. NADH dehydrogenase  Menaquinone 7  no proton, encoded by WP_057706076.1 or WP_057706350.1.

Genes: WP_057706032.1, WP_057706033.1, WP_057706776.1, WP_057706076.1, WP_057706350.1

Subsystem: Membrane bioenergetics